L-fucose degradation in Vagococcus silagei

Class: Carbohydrate degradation. Proteins placed by automatic annotation (unreviewed entries).

Sub-pathway: L-lactaldehyde and glycerone phosphate from L-fucose
Step 1 of 3: L-fucose isomerase (EC 5.3.1.25). Genes: fucI (ESZ54_09030, A0A4S3B3E6)
  L-fucose = L-fuculose [RHEA:17233]
